MapMan bin: Protein translocation > endoplasmic reticulum > GET post-translational insertion system > component GET3
Species: Zea mays
Database: MapMan bin assignment (MapMan store resource 537)
Identifier: 23.3.2.2
Parent bin: Protein translocation > endoplasmic reticulum > GET post-translational insertion system

Genes assigned to this bin (2):
- LOC100191268 (P-loop containing nucleoside triphosphate hydrolase superfamily protein)
- LOC100193266 (uncharacterized LOC100193266)
